Organism: Blautia argi. Proteins placed by automatic annotation (unreviewed entries).

Sub-pathway: CoA from (R)-pantothenate
Step 1 of 5: pantothenate kinase (EC 2.7.1.33). Genes: coaX (DQQ01_01110, A0A2Z4U7G4)
  (R)-pantothenate + ATP = (R)-4'-phosphopantothenate + ADP + H(+) [RHEA:16373]
Step 4 of 5: pantetheine-phosphate adenylyltransferase (EC 2.7.7.3). Genes: coaD (DQQ01_09975, A0A2Z4UBJ8)
  (R)-4'-phosphopantetheine + ATP + H(+) = 3'-dephospho-CoA + diphosphate [RHEA:19801]
Step 5 of 5: dephospho-CoA kinase (EC 2.7.1.24). Genes: coaE (DQQ01_08750, A0A2Z4UB03)
  3'-dephospho-CoA + ATP = ADP + CoA + H(+) [RHEA:18245]

Pathway: coenzyme A biosynthesis (cofactor biosynthesis) in Blautia argi.
